EMBL GEMs Campylobacter hepaticus HV10: Cysteine Metabolism
Organism: Campylobacter hepaticus HV10
7 reactions and 10 genes.
The model file names no subsystems; reactions are grouped by the subsystem or pathway that their identifiers have in BiGG, VMH, KEGG or MetaCyc, so a group may be only a fragment of its pathway.

- O-Acetyl-L-serine + Reduced thioredoxin + Thiosulfate ⇌ Acetate + L-Cysteine + H+ + Sulfite + Oxidized thioredoxin in the cytosol. Cysteine synthase  Thiosulfate (EC 2.5.1.47, 2.5.1.49, 4.2.99.8), no gene assigned.
- L-Cysteine + H2O → Hydrogen sulfide + Ammonium + Pyruvate in the cytosol. Cysteine Desulfhydrase (EC 4.4.1.8), encoded by A2J15_RS04710.
- Cys-Gly + H2O → L-Cysteine + Glycine in the cytosol. Alanyl aminopeptidase (cys-gly) (EC 3.4.13.18), encoded by A2J15_RS02245 or A2J15_RS02030.
- H2O + Adenosine 3',5'-bisphosphate → AMP + Phosphate in the cytosol. 3',5'-bisphosphate nucleotidase (EC 3.1.3.7), encoded by A2J15_RS05125.
- ATP + GTP + H2O + Sulfate → Adenosine 5'-phosphosulfate + GDP + Phosphate + Diphosphate in the cytosol. Sulfate adenyltransferase (EC 2.7.7.4), encoded by tuf or (cysN and cysD).
- Adenosine 5'-phosphosulfate + ATP → ADP + H+ + 3'-Phosphoadenylyl sulfate in the cytosol. Adenylyl-sulfate kinase (EC 2.7.1.25), encoded by A2J15_RS04820 or cysC.
- O-Acetyl-L-serine + Thiosulfate → Acetate + S-Sulfo-L-cysteine in the cytosol. O-acetyl-L-serine sulfhydrylase (EC 2.5.1.47), encoded by fliI.